A pathway in Danio rerio.

Interactions (the order is not curated; it follows the arrows of the diagram):
1. TGF-β binds tgfbr2a
2. tgfbr2a modifies tgfbr1a {P}
3. smad3a => (smad2 {P}, smad3a {P}) (catalysed by tgfbr1a {P})
4. (smad2 {P}, smad3a {P}) is linked to smad4a (this step binds smad2 {P}:smad3a {P}:smad4a complex)
5. wwtr1 is linked to smad2 {P}:smad3a {P}:smad4a complex (this step binds wwtr1:smad2 {P}:smad3a {P}:smad4a complex)
6. wwtr1 -> wwtr1 {P}
7. ywhag1 is linked to wwtr1 {P} (this step binds ywhag1:wwtr1 {P} complex)
8. wwtr1:smad2 {P}:smad3a {P}:smad4a complex -> wwtr1:smad2 {P}:smad3a {P}:smad4a complex
9. wwtr1:smad2 {P}:smad3a {P}:smad4a complex binds postnb [nucleus]
10. wwtr1:smad2 {P}:smad3a {P}:smad4a complex binds sparc [nucleus]
11. wwtr1:smad2 {P}:smad3a {P}:smad4a complex binds serpine1 [nucleus]
12. wwtr1:smad2 {P}:smad3a {P}:smad4a complex binds ccn2a [nucleus]
13. postnb [nucleus] drives transcription or translation of postnb [nucleus] (PMID 24727033)
14. postnb [nucleus] -> ECM degradation [nucleus] (dashed line)
15. sparc [nucleus] drives transcription or translation of sparc [nucleus] (PMID 24727033)
16. sparc [nucleus] -> Cell adhesion [nucleus] (dashed line)
17. serpine1 [nucleus] drives transcription or translation of serpine1 [nucleus] (PMID 22923731)
18. serpine1 [nucleus] -> Proliferation [nucleus] (dashed line)
19. ccn2a [nucleus] drives transcription or translation of ccn2a [nucleus] (PMID 22923731)
20. ccn2a [nucleus] -> Migration [nucleus] (dashed line)
21. nucleus -> ECM proteins (dashed line)
22. ECM proteins -> ECM proteins

Also drawn, without a connecting line: tgfbr3; smad2

Genes and proteins (12): serpine1, wwtr1, smad3a, smad2, tgfbr1a, ccn2a, smad4a, sparc, ywhag1, postnb, tgfbr2a, tgfbr3

Pathway name: TGFB / Smad signaling
Danio rerio pathway, WikiPathways WP5382
This pathway was inferred from Homo sapiens pathway WP5382.gpml (WP5382_r129730) with a 91.0% conversion rate.
Classified as: trabecular meshwork cell; transforming growth factor-beta Smad dependent signaling pathway

Regulation of TGFβ/Smad Signaling Pathway in Trabecular Meshwork (TM) cells. In this pathway, TGF-β binds to the TGF-β-type II receptor, inducing the activation of the TGF-β-type-I receptor. This induces the phosphorylation of Smad2/3 proteins which form a complex with Smad4. The translocation of this complex to the nucleus is facilitated by the TAZ protein.  Once in the nucleous, it binds to SBEs (Smad Binding Elements), promoting the transcription of TGF-beta-response genes. The inhibition of this translocation instead occurs when phosphorylated TAZ protein interacts with 14-3-3 protein preventing the formation of complex TAZ-Smad. 
The translated ECM proteins are secreted by TM cells to the extracellular space.  
This pathway is based on Figure 4 of the publication “Mutual regulation of the Hippo/Wnt/LPA/TGF-β signaling pathways and their roles in glaucoma (Review)” by Xin Wang, Guoli Huai, Hailian Wang, Yuande Liu, Ping Qi, Wei Shi, Jie Peng, Hongji Yang, Shaoping Deng, and Yi Wang.

Diagram labels: extracellular space; cytoplasm; nucleus; Under pathological conditions, ECM proteins accumulates in the extracelullar space leading to an increase in the aqueous humor outflow resistance and ocular hypertension.; TGF-β response genes; ECM proteins
Notes on components:
- tgfbr3: TGFβ type III receptor has exclusively a supporting role.
References:
- Wallace DM et al. (2014) The role of matricellular proteins in glaucoma. Matrix Biol. PMID 24727033
- Hachana S et al. (2022) TGF-β Superfamily Signaling in the Eye: Implications for Ocular Pathologies. Cells. PMID 35954181
- Wilson SE (2021) TGF beta -1, -2 and -3 in the modulation of fibrosis in the cornea and other organs. Exp Eye Res. PMID 33894227
- Li H et al. (2022) Extracellular Matrix Stiffness and TGFβ2 Regulate YAP/TAZ Activity in Human Trabecular Meshwork Cells. Front Cell Dev Biol. PMID 35300422
- Wang X et al. (2018) Mutual regulation of the Hippo/Wnt/LPA/TGF‑β signaling pathways and their roles in glaucoma (Review). Int J Mol Med. PMID 29286147
- Horiguchi M et al. (2012) Matrix control of transforming growth factor-β function. J Biochem. PMID 22923731
- Wordinger RJ et al. (2014) The role of TGF-β2 and bone morphogenetic proteins in the trabecular meshwork and glaucoma. J Ocul Pharmacol Ther. PMID 24517218
- Walton KL et al. (2017) Targeting TGF-β Mediated SMAD Signaling for the Prevention of Fibrosis. Front Pharmacol. PMID 28769795